Bacterial chemotaxis - Paludisphaera borealis
KEGG pathway pbor02030
Organism: Paludisphaera borealis (Prokaryotes > Bacteria > Planctomycetota > Paludisphaera)
The steps and any description are KEGG's general ones. This genome's genes are matched to them by orthology.
Class: Cellular Processes > Cell motility

Interactions and regulation (reference wiring, genes placed by orthology)
- cheA_2/cheA_3 activates cqsS/cheY_2 and cheB3/cheB by phosphorylation.
- cheB3/cheB activates and inhibits tsr/trg by demethylation.
- tsr/trg activates the complex of cheW_2/cheW_1 + cheA_2/cheA_3.
- cqsS/cheY_2 acts indirectly on fliG.
- cqsS/cheY_2 dissociates from BSF38_03104 [cheC].
- BSF38_03104 [cheC] binds cheD.
- cheD activates tsr/trg.
- cheR/cheR2 activates and inhibits tsr/trg by methylation.
- D-Ribose activates rbsB_2/rbsB_1/rbsB_3.

Genes
- tsr (BSF38_02767): Methyl-accepting chemotaxis protein I [K03406]
- trg (BSF38_03116): Methyl-accepting chemotaxis protein III [K03406]
- rbsB_2 (BSF38_04694): D-ribose-binding periplasmic protein [K10439]
- rbsB_1 (BSF38_01329): D-ribose-binding periplasmic protein [K10439]
- rbsB_3 (BSF38_05772): D-ribose-binding periplasmic protein [K10439]
- cheA_2 (BSF38_02766): Chemotaxis protein CheA [K03407; EC 2.7.13.3]
- cheA_3 (BSF38_03119): Chemotaxis protein CheA [K03407; EC 2.7.13.3]
- cheW_2 (BSF38_03115): Chemotaxis protein CheW [K03408]
- cheW_1 (BSF38_02768): Chemotaxis protein CheW [K03408]
- cqsS (BSF38_02765): CAI-1 autoinducer sensor kinase/phosphatase CqsS [K03413]
- cheY_2 (BSF38_03107): Chemotaxis protein CheY [K03413]
- BSF38_03104: hypothetical protein [K03410]
- cheB3 (BSF38_02770): Chemotaxis response regulator protein-glutamate methylesterase of group 3 operon [K03412; EC 3.1.1.61, 3.5.1.44]
- cheB (BSF38_03108): Chemotaxis response regulator protein-glutamate methylesterase [K03412; EC 3.1.1.61, 3.5.1.44]
- cheD (BSF38_03105): Chemoreceptor glutamine deamidase CheD [K03411; EC 3.5.1.44]
- cheR (BSF38_02769): Chemotaxis protein methyltransferase [K00575; EC 2.1.1.80]
- cheR2 (BSF38_03118): Chemotaxis protein methyltransferase Cher2 [K00575; EC 2.1.1.80]
- fliG (BSF38_03650): Flagellar motor switch protein FliG [K02410]
